L-cysteine biosynthesis in Seongchinamella sediminis

Class: Amino-acid biosynthesis. Proteins placed by automatic annotation (unreviewed entries).

Sub-pathway: L-cysteine from L-serine
Step 1 of 2: serine O-acetyltransferase (EC 2.3.1.30). Genes: cysE (DWB85_02700, A0A3L7E115)
  L-serine + acetyl-CoA = O-acetyl-L-serine + CoA [RHEA:24560]
Step 2 of 2: cysteine synthase (EC 2.5.1.47). Genes: cysM (DWB85_12145, A0A3L7DW14), cysK (DWB85_10350, A0A3L7E1J3)
  O-acetyl-L-serine + hydrogen sulfide = L-cysteine + acetate [RHEA:14829]
